Pathway: Starch and sucrose metabolism - Paracoccus methylovorus
KEGG pathway pmeh00500
Organism: Paracoccus methylovorus (Prokaryotes > Bacteria > Alphaproteobacteria > Paracoccus)
The steps and any description are KEGG's general ones. This genome's genes are matched to them by orthology.
Class: Metabolism > Carbohydrate metabolism

[Glycogen biosynthesis, glucose-1P => glycogen/starch (module M00854, complete in this genome)]
1) D-Glucose 1-phosphate => UDP-glucose. UTP + D-Glucose 1-phosphate <=> Diphosphate + UDP-glucose (R00289, EC 2.7.7.9). Catalysed by UTP--glucose-1-phosphate uridylyltransferase: JWJ88_08760.
2) UDP-glucose => Amylose. Reaction R00292. No gene is listed for this step.
3) From the substrate of step 1: D-Glucose 1-phosphate => ADP-glucose. ATP + D-Glucose 1-phosphate <=> Diphosphate + ADP-glucose (R00948, EC 2.7.7.27). Catalysed by glucose-1-phosphate adenylyltransferase: glgC (JWJ88_18670).
4) ADP-glucose => Amylose. ADP-glucose + Amylose <=> ADP + Amylose (R02421, EC 2.4.1.21). Catalysed by starch synthase: glgA (JWJ88_18665).
5) Amylose <=> Starch (R02110, EC 2.4.1.18). Catalysed by 1,4-alpha-glucan branching enzyme: glgB (JWJ88_18675).

[Glycogen degradation, glycogen => glucose-6P (module M00855, partly present)]
1) Starch => D-Glucose 1-phosphate. Starch + Orthophosphate <=> Amylose + D-Glucose 1-phosphate (R02111, EC 2.4.1.1). Catalysed by glycogen phosphorylase: JWJ88_18680; 4-alpha-glucanotransferase: JWJ88_18655.
2) D-Glucose 1-phosphate <=> D-Glucose 6-phosphate (R08639, EC 5.4.2.2). Catalysed by phosphoglucomutase: JWJ88_18650.

[Further reactions]
Starch => Maltodextrin. Starch + n H2O <=> (n+1) Maltodextrin (R11261, EC 3.2.1.68). Catalysed by isoamylase: glgX (JWJ88_18660).
D-Glucose => D-Glucose 6-phosphate. ATP + D-Glucose <=> ADP + D-Glucose 6-phosphate (R00299, EC 2.7.1.2). Catalysed by glucokinase: JWJ88_00620.
D-Glucose 6-phosphate <=> D-Fructose 6-phosphate (R00771, EC 5.3.1.9). Catalysed by glucose-6-phosphate isomerase: pgi (JWJ88_03670).
Maltose => D-Glucose + Amylose. Amylose + n D-Glucose <=> n Maltose (R05196, EC 2.4.1.25). Catalysed by 4-alpha-glucanotransferase: JWJ88_18655.
D-Fructose => D-Fructose 6-phosphate. ATP + D-Fructose <=> ADP + D-Fructose 6-phosphate (R00760, EC 2.7.1.4). Catalysed by fructokinase: JWJ88_20310.

[Modules complete in this genome]
Glycogen biosynthesis, glucose-1P => glycogen/starch (M00854)
